Organism: Corticimicrobacter populi. Proteins placed by automatic annotation (unreviewed entries).

Sub-pathway: L-homoserine from L-aspartate
Step 1 of 3: aspartate kinase (EC 2.7.2.4). Genes: DD235_11750 (A0A2V1K1T0)
  L-aspartate + ATP = 4-phospho-L-aspartate + ADP [RHEA:23776]
Step 2 of 3: aspartate-semialdehyde dehydrogenase (EC 1.2.1.11). Genes: asd (DD235_09405, A0A2V1JZK3)
  L-aspartate 4-semialdehyde + phosphate + NADP(+) = 4-phospho-L-aspartate + NADPH + H(+) [RHEA:24284]

Sub-pathway: L-methionine from L-homocysteine (MetE route)
Step 1 of 1: 5-methyltetrahydropteroyltriglutamate--homocysteine S-methyltransferase (EC 2.1.1.14). Genes: metE (DD235_09615, A0A2V1K0N5)
  5-methyltetrahydropteroyltri-L-glutamate + L-homocysteine = tetrahydropteroyltri-L-glutamate + L-methionine [RHEA:21196]

Sub-pathway: L-methionine from L-homocysteine (MetH route)
Step 1 of 1: methionine synthase (EC 2.1.1.13). Genes: DD235_01565 (A0A2V1K613)
  (6S)-5-methyl-5,6,7,8-tetrahydrofolate + L-homocysteine = (6S)-5,6,7,8-tetrahydrofolate + L-methionine [RHEA:11172]

Sub-pathway: O-succinyl-L-homoserine from L-homoserine
Step 1 of 1: homoserine O-succinyltransferase (EC 2.3.1.46). Genes: metXS (DD235_12860, A0A2V1JZU4)
  L-homoserine + succinyl-CoA = O-succinyl-L-homoserine + CoA [RHEA:22008]

Not placed at a step:
Other members. Genes: DD235_04670 (A0A2V1K2W6)

Pathway: L-methionine biosynthesis via de novo pathway (amino-acid biosynthesis) in Corticimicrobacter populi.
